UMP biosynthesis via salvage pathway in Vombatus ursinus

Class: Pyrimidine metabolism. Proteins placed by automatic annotation (unreviewed entries).

Sub-pathway: UMP from uridine
Step 1 of 1: uridine/cytidine kinase (EC 2.7.1.48). Genes: UCK1 (A0A4X2KXG5), ZNF512B (A0A4X2LB81)
  uridine + ATP = UMP + ADP + H(+) [RHEA:16825]
  cytidine + ATP = CMP + ADP + H(+) [RHEA:24674]
Step 1 of 1: uridine/cytidine kinase (EC 2.7.1.48). Genes: UCK2 (A0A4X2K291), ZNF512B (A0A4X2L847)
  cytidine + ATP = CMP + ADP + H(+) [RHEA:24674]
  uridine + ATP = UMP + ADP + H(+) [RHEA:16825]

Sub-pathway: uracil from uridine (phosphorylase route)
Step 1 of 1: uridine phosphorylase (EC 2.4.2.3); pyrimidine-nucleoside phosphorylase (EC 2.4.2.2). Genes: UPP1 (A0A4X2L2F4)
  uridine + phosphate = alpha-D-ribose 1-phosphate + uracil [RHEA:24388]
